Pathway: Integrated stress response (ISR) signaling pathway - Agelaius tricolor (tricolored blackbird)
KEGG pathway atrc04156
Organism: Agelaius tricolor (tricolored blackbird) (Eukaryotes > Animals > Birds > Passeriformes)
Genes are placed on KEGG's reference pathway by orthology. The organism may not use every step.
Only part of this genome's gene assignments is listed here.
Class: Cellular Processes > Cell growth and death

Genes:
EIF2S1 (139590047): translation initiation factor 2 subunit 1 [K03237]
EIF2S2 (139599392): translation initiation factor 2 subunit 2 [K03238]
EIF2B1 (139598514): translation initiation factor eIF-2B subunit alpha [K03239]
EIF2B5 (139595040): translation initiation factor eIF-2B subunit epsilon [K03240]
EIF2B3 (139594446): translation initiation factor eIF-2B subunit gamma [K03241]
EIF2S3 (139591610): translation initiation factor 2 subunit 3 [K03242]
EIF2B4 (139584881): translation initiation factor eIF-2B subunit delta [K03680]
EIF2B2 (139589918): translation initiation factor eIF-2B subunit beta [K03754]
HSPA9 (139597551): molecular chaperone DnaK [K04043]
HSPD1 (139593556): chaperonin GroEL [K04077; EC 5.6.1.7]
HSP90AA1 (139589763): heat shock protein HSP 90-alpha [K04079]
HSP90AB1 (139590747): heat shock protein HSP 90-beta [K04079]
ATF4 (139588044): cyclic AMP-dependent transcription factor ATF-4 [K04374]
DDIT3 (139604838): DNA damage-inducible transcript 3 [K04452]
PPP1CB (139590370): serine/threonine-protein phosphatase PP1-beta catalytic subunit [K06269; EC 3.1.3.16]
PPP1CA (139590541): serine/threonine-protein phosphatase PP1-alpha catalytic subunit [K06269; EC 3.1.3.16]
PPP1CC (139598578): serine/threonine-protein phosphatase PP1-gamma catalytic subunit [K06269; EC 3.1.3.16]
MTOR (139600534): serine/threonine-protein kinase mTOR [K07203; EC 2.7.11.1]
RPTOR (139602043): regulatory associated protein of mTOR [K07204]
CHAC1 (139590158): glutathione-specific gamma-glutamylcyclotransferase [K07232; EC 4.3.2.7]
CHAC2 (139602368): glutathione-specific gamma-glutamylcyclotransferase [K07232; EC 4.3.2.7]
MLST8 (139598424): target of rapamycin complex subunit LST8 [K08266]
DDIT4 (139595382): DNA-damage-inducible transcript 4 [K08270]
GABARAP (139587061): gamma-aminobutyric acid receptor-associated protein isoform X1 [K08341]
GABARAPL1 (139587901): gamma-aminobutyric acid receptor-associated protein-like 1 [K08341]
GABARAPL2 (139596567): gamma-aminobutyric acid receptor-associated protein-like 2 [K08341]
LONP1 (139602380): ATP-dependent Lon protease [K08675; EC 3.4.21.53]
EIF2AK3 (139599671): eukaryotic translation initiation factor 2-alpha kinase 3 [K08860; EC 2.7.11.1]
HSPA5 (139603320): endoplasmic reticulum chaperone BiP [K09490; EC 5.6.1.10]
PMAIP1 (139589294): phorbol-12-myristate-13-acetate-induced protein 1 [K10131]
139598337: telomere length regulation protein [K11137]
EIF2AK1 (139598103): eukaryotic translation initiation factor 2-alpha kinase 1 [K16194; EC 2.7.11.1]
EIF2AK2 (139591242): eukaryotic translation initiation factor 2-alpha kinase 2 [K16195; EC 2.7.11.1]
EIF2AK4 (139590038): eukaryotic translation initiation factor 2-alpha kinase 4 [K16196; EC 2.7.11.1]
PPP1R15B (139601200): protein phosphatase 1 regulatory subunit 15B [K17558]
GRB10 (139603851): growth factor receptor-bound protein 10 [K20064]
DEPTOR (139587391): DEP domain-containing mTOR-interacting protein [K20402]
139599466: DEP domain-containing mTOR-interacting protein [K20402]
TTI1 (139599579): TELO2-interacting protein 1 [K20403]
CHCHD2 (139599856): coiled-coil-helix-coiled-coil-helix domain-containing protein 2 [K22758]
CHCHD10 (139598835): coiled-coil-helix-coiled-coil-helix domain-containing protein 10 [K22759]
OMA1 (139594560): metalloendopeptidase OMA1, mitochondrial [K23010; EC 3.4.24.-]
